Organism: Massilia yuzhufengensis. Proteins placed by automatic annotation (unreviewed entries).

Sub-pathway: spermidine from putrescine
Step 1 of 1: spermidine synthase (EC 2.5.1.16). Genes: speE (SAMN05216204_12829, A0A1I1T818)
  S-adenosyl 3-(methylsulfanyl)propylamine + putrescine = S-methyl-5'-thioadenosine + spermidine + H(+) [RHEA:12721]

Pathway: spermidine biosynthesis (amine and polyamine biosynthesis) in Massilia yuzhufengensis.
